Protein lipoylation via endogenous pathway in Novacetimonas cocois

Class: Protein modification. Proteins placed by automatic annotation (unreviewed entries).

Sub-pathway: protein N(6)-(lipoyl)lysine from octanoyl-[acyl-carrier-protein]
Step 1 of 2: lipoyl(octanoyl) transferase (EC 2.3.1.181). Genes: lipB (NJLHNGOC_12725, A0A365YRJ1)
  octanoyl-[ACP] + L-lysyl-[protein] = N(6)-octanoyl-L-lysyl-[protein] + holo-[ACP] + H(+) [RHEA:17665]
Step 2 of 2: lipoyl synthase (EC 2.8.1.8). Genes: lipA (NJLHNGOC_12960, A0A365YS72)
  [[Fe-S] cluster scaffold protein carrying a second [4Fe-4S](2+) cluster] + N(6)-octanoyl-L-lysyl-[protein] + 2 oxidized [2Fe-2S]-[ferredoxin] + 2 S-adenosyl-L-methionine + 4 H(+) = [[Fe-S] cluster scaffold protein] + N(6)-[(R)-dihydrolipoyl]-L-lysyl-[protein] + 4 Fe(3+) + 2 hydrogen sulfide + 2 5'-deoxyadenosine + 2 L-methionine + 2 reduced [2Fe-2S]-[ferredoxin] [RHEA:16585]
